Organism: Claviceps purpurea 20.1. Proteins placed by automatic annotation (unreviewed entries).

Member: tetrahydrofolate synthase (EC 6.3.2.17). Genes: CPUR_07179 (M1WAV4), CPUR_07194 (M1WAW2)
  (6S)-5,6,7,8-tetrahydrofolyl-(gamma-L-Glu)(n) + L-glutamate + ATP = (6S)-5,6,7,8-tetrahydrofolyl-(gamma-L-Glu)(n+1) + ADP + phosphate + H(+) [RHEA:10580]
Other members. Genes: CPUR_06242 (M1VX45)

Pathway: tetrahydrofolylpolyglutamate biosynthesis (cofactor biosynthesis) in Claviceps purpurea 20.1.
